CDP-diacylglycerol biosynthesis in Cryobacterium roopkundense

Class: Phospholipid metabolism. Proteins placed by automatic annotation (unreviewed entries).

Sub-pathway: CDP-diacylglycerol from sn-glycerol 3-phosphate
Step 3 of 3: phosphatidate cytidylyltransferase (EC 2.7.7.41). Genes: GY21_11685 (A0A099J765)
  a 1,2-diacyl-sn-glycero-3-phosphate + CTP + H(+) = a CDP-1,2-diacyl-sn-glycerol + diphosphate [RHEA:16229]
